Pentose phosphate pathway in Caballeronia ptereochthonis

Class: Carbohydrate degradation. Proteins placed by automatic annotation (unreviewed entries).

Sub-pathway: D-ribose 5-phosphate from D-ribulose 5-phosphate (non-oxidative stage)
Step 1 of 1: ribose-5-phosphate isomerase (EC 5.3.1.6). Genes: rpiA (AWB83_03954, A0A158C3J4), rpiA (AWB83_04797, A0A158CXX7)
  aldehydo-D-ribose 5-phosphate = D-ribulose 5-phosphate [RHEA:14657]

Sub-pathway: D-glyceraldehyde 3-phosphate and beta-D-fructose 6-phosphate from D-ribose 5-phosphate and D-xylulose 5-phosphate (non-oxidative stage)
Step 2 of 3: transaldolase (EC 2.2.1.2). Genes: tal (AWB83_02201, A0A158APW7)
  D-sedoheptulose 7-phosphate + D-glyceraldehyde 3-phosphate = D-erythrose 4-phosphate + beta-D-fructose 6-phosphate [RHEA:17053]

Sub-pathway: D-ribulose 5-phosphate from D-glucose 6-phosphate (oxidative stage)
Step 1 of 3: glucose-6-phosphate dehydrogenase (NADP(+)) (EC 1.1.1.49); glucose-6-phosphate dehydrogenase [NAD(P)(+)] (EC 1.1.1.363). Genes: zwf (AWB83_02120, A0A158AP17), zwf (AWB83_04980, A0A158D324), zwf (AWB83_05074, A0A158D5P3)
  D-glucose 6-phosphate + NADP(+) = 6-phospho-D-glucono-1,5-lactone + NADPH + H(+) [RHEA:15841]
Step 2 of 3: 6-phosphogluconolactonase (EC 3.1.1.31). Genes: pgl (AWB83_02121, A0A158ANE5)
  6-phospho-D-glucono-1,5-lactone + H2O = 6-phospho-D-gluconate + H(+) [RHEA:12556]
Step 3 of 3: phosphogluconate dehydrogenase (NADP(+)-dependent, decarboxylating) (EC 1.1.1.44). Genes: AWB83_05818 (A0A158DSM7)
  6-phospho-D-gluconate + NADP(+) = D-ribulose 5-phosphate + CO2 + NADPH [RHEA:10116]

Not placed at a step:
Other members. Genes: AWB83_01718 (A0A158AEH7)
